A KEGG organism pathway
Organism: Emticicia oligotrophica (Prokaryotes > Bacteria > Bacteroidota > Emticicia)
The steps and any description are KEGG's general ones. This genome's genes are matched to them by orthology.
Only part of this genome's gene assignments is listed here.

[Reaction sequence 1 (genes listed for only part of it)]
(1) Hydroxyproline <=> cis-4-Hydroxy-D-proline (R03296, EC 5.1.1.8). Catalysed by 4-hydroxyproline epimerase: Emtol_3473.
(2) cis-4-Hydroxy-D-proline => 1-Pyrroline-4-hydroxy-2-carboxylate. Reaction R11428.
(3) 1-Pyrroline-4-hydroxy-2-carboxylate => 2,5-Dioxopentanoate. 1-Pyrroline-4-hydroxy-2-carboxylate + H2O <=> 2,5-Dioxopentanoate + Ammonia (R02280, EC 3.5.4.22). Catalysed by 1-pyrroline-4-hydroxy-2-carboxylate deaminase: Emtol_3474.
(4) 2,5-Dioxopentanoate => 2-Oxoglutarate. 2,5-Dioxopentanoate + NADP+ + H2O <=> 2-Oxoglutarate + NADPH + H+ (R00264, EC 1.2.1.26). Catalysed by 2,5-dioxopentanoate dehydrogenase: Emtol_1793.

[Further reactions]
* L-Alanine <=> D-Alanine (R00401, EC 5.1.1.1). Catalysed by Alr-MurF fusion protein: Emtol_2810.
* D-Alanine => D-Alanyl-D-alanine. ATP + 2 D-Alanine <=> ADP + Orthophosphate + D-Alanyl-D-alanine (R01150, EC 6.3.2.4). Catalysed by D-alanine-D-alanine ligase: Emtol_3511.
* N-Acetyl-D-glutamate <=> N-Acetyl-L-glutamate (R13097, EC 5.1.1.25). Catalysed by L-Ala-D/L-Glu epimerase / N-acetyl-D-glutamate racemase: Emtol_1611, Emtol_4270.
* L-Glutamate <=> D-Glutamate (R00260, EC 5.1.1.3). Catalysed by glutamate racemase: Emtol_4171.
* D-Phenylalanine => Phenylpyruvate. D-Phenylalanine + H2O + Quinone <=> Phenylpyruvate + Ammonia + Hydroquinone (R01374, EC 1.4.5.1). Catalysed by D-amino-acid dehydrogenase: Emtol_3472.
* LL-2,6-Diaminoheptanedioate <=> meso-2,6-Diaminoheptanedioate (R02735, EC 5.1.1.7). Catalysed by diaminopimelate epimerase: Emtol_3630.
* meso-2,6-Diaminoheptanedioate => L-Lysine. meso-2,6-Diaminoheptanedioate <=> L-Lysine + CO2 (R00451, EC 4.1.1.20). Catalysed by diaminopimelate decarboxylase: Emtol_3068.

This pathway is D-Amino acid metabolism - Emticicia oligotrophica.
KEGG pathway eol00470
Class: Metabolism > Metabolism of other amino acids
